Disease: Peritoneal Adhesions
Species: Mus musculus
Database: Rat Genome Database disease ontology annotations
Description: Pathological processes consisting of the union of the opposing surfaces of a wound or irritated areas in the peritoneum.
Identifier: DOID:9006014
Synonyms: peritoneal adhesion
Parent terms: is a Tissue Adhesions
Evidence codes: ISO sequence orthology

Genes annotated directly (4):
- Il17f (interleukin 17F): treatment, ISO PMID:31281407
- Ezh2 (enhancer of zeste 2 polycomb repressive complex 2 subunit): ISO PMID:27690696
- Serpine1 (serine (or cysteine) peptidase inhibitor, clade E, member 1): ISO PMID:26419644 | treatment, ISO PMID:26790972
- Sdha (succinate dehydrogenase complex, subunit A, flavoprotein (Fp)): ISO PMID:22569713
